Protein lipoylation via endogenous pathway in Nocardioides marmoriginsengisoli

Class: Protein modification. Proteins placed by automatic annotation (unreviewed entries).

Sub-pathway: protein N(6)-(lipoyl)lysine from octanoyl-[acyl-carrier-protein]
Step 1 of 2: lipoyl(octanoyl) transferase (EC 2.3.1.181). Genes: lipB (EFK50_07050, A0A3N0CLQ5)
  octanoyl-[ACP] + L-lysyl-[protein] = N(6)-octanoyl-L-lysyl-[protein] + holo-[ACP] + H(+) [RHEA:17665]
Step 2 of 2: lipoyl synthase (EC 2.8.1.8). Genes: lipA (EFK50_07065, A0A3N0CM97)
  [[Fe-S] cluster scaffold protein carrying a second [4Fe-4S](2+) cluster] + N(6)-octanoyl-L-lysyl-[protein] + 2 oxidized [2Fe-2S]-[ferredoxin] + 2 S-adenosyl-L-methionine + 4 H(+) = [[Fe-S] cluster scaffold protein] + N(6)-[(R)-dihydrolipoyl]-L-lysyl-[protein] + 4 Fe(3+) + 2 hydrogen sulfide + 2 5'-deoxyadenosine + 2 L-methionine + 2 reduced [2Fe-2S]-[ferredoxin] [RHEA:16585]
